TRNA-queuosine biosynthesis in Enterococcus saccharolyticus subsp. saccharolyticus ATCC 43076

Class: tRNA modification. Proteins placed by automatic annotation (unreviewed entries).

Member: tRNA-guanosine(34) preQ1 transglycosylase (EC 2.4.2.29). Genes: tgt (OMQ_00227, S0NFU0)
  7-aminomethyl-7-carbaguanine + guanosine(34) in tRNA = 7-aminomethyl-7-carbaguanosine(34) in tRNA + guanine [RHEA:24104]
Member: S-adenosylmethionine:tRNA ribosyltransferase-isomerase (EC 2.4.99.17). Genes: queA (OMQ_00224, S0NV07)
  7-aminomethyl-7-carbaguanosine(34) in tRNA + S-adenosyl-L-methionine = epoxyqueuosine(34) in tRNA + adenine + L-methionine + 2 H(+) [RHEA:32155]
